A KEGG organism pathway
Organism: Xanthomonas tesorieronis (Prokaryotes > Bacteria > other Gammaproteobacteria > Xanthomonas)
Derived from the reference map by orthology, which does not show that the pathway is active here.
Only part of this genome's gene assignments is listed here.

## Reactions
  Succinate + Quinone => Fumarate + Hydroquinone. Quinone + Succinate <=> Hydroquinone + Fumarate (R02164, EC 1.3.5.1). Catalysed by succinate dehydrogenase flavoprotein subunit: sdhA (AB3X08_13130); succinate dehydrogenase cytochrome b subunit: sdhC (AB3X08_13140); succinate dehydrogenase membrane anchor subunit: sdhD (AB3X08_13135).
  Ubiquinone + NADH + H+ => Ubiquinol + NAD+. Ubiquinone + NADH + H+ + 4 H+ <=> Ubiquinol + NAD+ + 4 H+ (R11945, EC 7.1.1.2). Catalysed by NADH-quinone oxidoreductase subunit E: nuoE (AB3X08_14050); NADH-quinone oxidoreductase subunit F: nuoF (AB3X08_14045); NADH-quinone oxidoreductase subunit G: nuoG (AB3X08_14040); NADH-quinone oxidoreductase subunit H: nuoH (AB3X08_14035); NADH-quinone oxidoreductase subunit I: nuoI (AB3X08_14030); NADH-quinone oxidoreductase subunit J: AB3X08_14025; NADH-quinone oxidoreductase subunit K: nuoK (AB3X08_14020); NADH-quinone oxidoreductase subunit L: nuoL (AB3X08_14015); NADH-quinone oxidoreductase subunit N: nuoN (AB3X08_14005).

## Other genes on the map
  AB3X08_12995: cytochrome c oxidase cbb3-type subunit III [K00406]
  petA (AB3X08_08895): ubiquinol-cytochrome c reductase iron-sulfur subunit [K00411; EC 7.1.1.8]
  cydX (AB3X08_13350): cytochrome bd-I ubiquinol oxidase subunit X [K00424; EC 7.1.1.7]
  cydB (AB3X08_13345): cytochrome bd ubiquinol oxidase subunit II [K00426; EC 7.1.1.7]
  cydB (AB3X08_21535): cytochrome bd ubiquinol oxidase subunit II [K00426; EC 7.1.1.7]
  ppk1 (AB3X08_16800): polyphosphate kinase [K00937; EC 2.7.4.1]
  ppa (AB3X08_04640): inorganic pyrophosphatase [K01507; EC 3.6.1.1]
  atpB (AB3X08_18955): F-type H+-transporting ATPase subunit a [K02108]
  AB3X08_18945: F0F1 ATP synthase subunit B [K02109]
  atpE (AB3X08_18950): F-type H+-transporting ATPase subunit c [K02110]
  atpA (AB3X08_18935): F-type H+/Na+-transporting ATPase subunit alpha [K02111; EC 7.1.2.2, 7.2.2.1]
  atpD (AB3X08_18925): F-type H+/Na+-transporting ATPase subunit beta [K02112; EC 7.1.2.2, 7.2.2.1]
  atpG (AB3X08_18930): F-type H+-transporting ATPase subunit gamma [K02115]
  cyoE (AB3X08_02590): heme o synthase [K02257; EC 2.5.1.141]
  ctaD (AB3X08_02550): cytochrome c oxidase subunit I [K02274; EC 7.1.1.9]
  ctaD (AB3X08_12985): cytochrome c oxidase subunit I [K02274; EC 7.1.1.9]
  coxB (AB3X08_02545): cytochrome c oxidase subunit II [K02275; EC 7.1.1.9]
  coxB (AB3X08_12990): cytochrome c oxidase subunit II [K02275; EC 7.1.1.9]
  cyoA (AB3X08_15385): cytochrome o ubiquinol oxidase subunit II [K02297; EC 7.1.1.3]
  cyoB (AB3X08_15380): cytochrome o ubiquinol oxidase subunit I [K02298; EC 7.1.1.3]
  cyoC (AB3X08_15375): cytochrome o ubiquinol oxidase subunit III [K02299]
  cyoD (AB3X08_15370): cytochrome o ubiquinol oxidase subunit IV [K02300]
  ppk2 (AB3X08_17360): polyphosphate kinase [K22468; EC 2.7.4.34]

Name of this pathway: Oxidative phosphorylation - Xanthomonas tesorieronis
KEGG pathway xts00190
Class: Metabolism > Energy metabolism

## Modules complete in this genome
  NADH:quinone oxidoreductase, prokaryotes (M00144)
  Succinate dehydrogenase, prokaryotes (M00149)
  Cytochrome bc1 complex respiratory unit (M00151)
  Cytochrome c oxidase, prokaryotes (M00155)
  Cytochrome o ubiquinol oxidase (M00417)
  F-type ATPase, prokaryotes and chloroplasts (M00157)
